Cell cycle organisation > DNA replication > elongation > DNA polymerase delta complex > component POLD2
Erigeron canadensis, MapMan bin assignment (PLAZA 5.0)

Identifier: 13.2.3.2.2
Parent bin: Cell cycle organisation > DNA replication > elongation > DNA polymerase delta complex

Genes assigned to this bin (2):
- ECA248G2191
- ECA248G3548
